# Solute transport > carrier-mediated transport > APC superfamily > potassium cation transporter (HAK/KUP/KT)

Organism: Arabidopsis thaliana
Source: MapMan bin assignment (MapMan store resource 532)

Genes assigned to this bin (13):
AT1G60160, AT5G14880, HAK5, KT1, KT2, KUP10, KUP11, KUP3, KUP5, KUP6, KUP7, KUP9, TRH1

Identifier: 24.2.3.11
Parent bin: Solute transport > carrier-mediated transport > APC superfamily
